Organism: Tsukamurella conjunctivitidis. Proteins placed by automatic annotation (unreviewed entries).

Other members. Genes: fahA (FK530_00170, A0A5C5S940)

Pathway: L-phenylalanine degradation (amino-acid degradation) in Tsukamurella conjunctivitidis.
